L-proline biosynthesis in [Bacillus] selenitireducens MLS10

Class: Amino-acid biosynthesis. Proteins placed by automatic annotation (unreviewed entries).

Sub-pathway: L-glutamate 5-semialdehyde from L-glutamate
Step 1 of 2: glutamate 5-kinase (EC 2.7.2.11). Genes: proB (Bsel_1946, D6XUG4)
  L-glutamate + ATP = L-glutamyl 5-phosphate + ADP [RHEA:14877]
Step 2 of 2: glutamate-5-semialdehyde dehydrogenase (EC 1.2.1.41). Genes: proA (Bsel_1947, D6XUG5)
  L-glutamate 5-semialdehyde + phosphate + NADP(+) = L-glutamyl 5-phosphate + NADPH + H(+) [RHEA:19541]

Sub-pathway: L-glutamate 5-semialdehyde from L-ornithine
Step 1 of 1: ornithine aminotransferase (EC 2.6.1.13). Genes: rocD (Bsel_0521, D6XXY4)
  a 2-oxocarboxylate + L-ornithine = L-glutamate 5-semialdehyde + an L-alpha-amino acid [RHEA:13877]

Sub-pathway: L-proline from L-glutamate 5-semialdehyde
Step 1 of 1: pyrroline-5-carboxylate reductase (EC 1.5.1.2). Genes: proC (Bsel_1238, D6XSG4)
  L-proline + NAD(+) = (S)-1-pyrroline-5-carboxylate + NADH + 2 H(+) [RHEA:14105]
  L-proline + NADP(+) = (S)-1-pyrroline-5-carboxylate + NADPH + 2 H(+) [RHEA:14109]
Step 1 of 1: pyrroline-5-carboxylate reductase (EC 1.5.1.2). Genes: proC (Bsel_2223, D6XVI9)
  L-proline + NADP(+) = (S)-1-pyrroline-5-carboxylate + NADPH + 2 H(+) [RHEA:14109]
  L-proline + NAD(+) = (S)-1-pyrroline-5-carboxylate + NADH + 2 H(+) [RHEA:14105]
